Protein glycosylation in Eudromia elegans

Class: Protein modification. Proteins placed by automatic annotation (unreviewed entries).

Member: alpha-1,6-mannosyl-glycoprotein 2-beta-N-acetylglucosaminyltransferase (EC 2.4.1.143). Genes: Mgat2 (EUDELE_R14288, A0A7K7V503)
  an N(4)-{beta-D-GlcNAc-(1->2)-alpha-D-Man-(1->3)-[alpha-D-Man-(1->6)]-beta-D-Man-(1->4)-beta-D-GlcNAc-(1->4)-beta-D-GlcNAc}-L-asparaginyl-[protein] + UDP-N-acetyl-alpha-D-glucosamine = N(4)-{beta-D-GlcNAc-(1->2)-alpha-D-Man-(1->3)-[beta-D-GlcNAc-(1->2)-alpha-D-Man-(1->6)]-beta-D-Man-(1->4)-beta-D-GlcNAc-(1->4)-beta-D-GlcNAc}-L-asparaginyl-[protein] + UDP + H(+) [RHEA:12941]
Member: glycoprotein 6-alpha-L-fucosyltransferase (EC 2.4.1.68). Genes: Fut8 (EUDELE_R11862, A0A7K7V4L2)
  N(4)-{beta-D-GlcNAc-(1->2)-alpha-D-Man-(1->3)-[beta-D-GlcNAc-(1->2)-alpha-D-Man-(1->6)]-beta-D-Man-(1->4)-beta-D-GlcNAc-(1->4)-beta-D-GlcNAc}-L-asparaginyl-[protein] + GDP-beta-L-fucose = an N(4)-{beta-D-GlcNAc-(1->2)-alpha-D-Man-(1->3)-[beta-D-GlcNAc-(1->2)-alpha-D-Man-(1->6)]-beta-D-Man-(1->4)-beta-D-GlcNAc-(1->4)-[alpha-L-Fuc-(1->6)]-beta-D-GlcNAc}-L-asparaginyl-[protein] + GDP + H(+) [RHEA:12985]
Member: UDP-N-acetylglucosamine--dolichyl-phosphate N-acetylglucosaminephosphotransferase (EC 2.7.8.15). Genes: Dpagt1 (EUDELE_R06387, A0A7K7VQD7)
  a di-trans,poly-cis-dolichyl phosphate + UDP-N-acetyl-alpha-D-glucosamine = an N-acetyl-alpha-D-glucosaminyl-diphospho-di-trans,poly-cis-dolichol + UMP [RHEA:13289]
Member: dolichyldiphosphatase (EC 3.6.1.43). Genes: Dolpp1 (EUDELE_R11543, A0A7K7V2H3)
  a di-trans,poly-cis-dolichyl diphosphate + H2O = a di-trans,poly-cis-dolichyl phosphate + phosphate + H(+) [RHEA:14385]
Member: N-acetylgalactosaminide beta-1,3-galactosyltransferase (EC 2.4.1.122). Genes: C1galt1 (EUDELE_R03812, A0A7K7VIG4)
  an N-acetyl-alpha-D-galactosaminyl derivative + UDP-alpha-D-galactose = a beta-D-galactosyl-(1->3)-N-acetyl-alpha-D-galactosaminyl derivative + UDP + H(+) [RHEA:15621]
Member: alpha-1,6-mannosyl-glycoprotein 6-beta-N-acetylglucosaminyltransferase (EC 2.4.1.155). Genes: Mgat5 (EUDELE_R04946, A0A7K7V6K0), Mgat5b (EUDELE_R03826, A0A7K7VNH4)
  N(4)-{beta-D-GlcNAc-(1->2)-[beta-D-GlcNAc-(1->4)]-alpha-D-Man-(1->3)-[beta-D-GlcNAc-(1->2)-alpha-D-Man-(1->6)]-beta-D-Man-(1->4)-beta-D-GlcNAc-(1->4)-beta-D-GlcNAc}-L-asparaginyl-[protein] + UDP-N-acetyl-alpha-D-glucosamine = N(4)-{beta-D-GlcNAc-(1->2)-[beta-D-GlcNAc-(1->4)]-alpha-D-Man-(1->3)-[beta-D-GlcNAc-(1->2)-[beta-D-GlcNAc-(1->6)]-alpha-D-Man-(1->6)]-beta-D-Man-(1->4)-beta-D-GlcNAc-(1->4)-beta-D-GlcNAc}-L-asparaginyl-[protein] + UDP + H(+) [RHEA:16921]
Member: dolichyl-phosphate-mannose--protein mannosyltransferase (EC 2.4.1.109). Genes: Pomt1 (EUDELE_R11587, A0A7K7V0H8)
  a di-trans,poly-cis-dolichyl beta-D-mannosyl phosphate + L-seryl-[protein] = 3-O-(alpha-D-mannosyl)-L-seryl-[protein] + a di-trans,poly-cis-dolichyl phosphate + H(+) [RHEA:17377]
  a di-trans,poly-cis-dolichyl beta-D-mannosyl phosphate + L-threonyl-[protein] = 3-O-(alpha-D-mannosyl)-L-threonyl-[protein] + a di-trans,poly-cis-dolichyl phosphate + H(+) [RHEA:53396]
Member: N-acetyllactosamine synthase (EC 2.4.1.90). Genes: B4galt4 (EUDELE_R10887, A0A7K7VCF6), B4galt1 (EUDELE_R05084, A0A7K7VHX3)
  N-acetyl-D-glucosamine + UDP-alpha-D-galactose = beta-D-galactosyl-(1->4)-N-acetyl-D-glucosamine + UDP + H(+) [RHEA:17745]
Member: N-acetyllactosamine synthase (EC 2.4.1.90); neolactotriaosylceramide beta-1,4-galactosyltransferase (EC 2.4.1.275); beta-N-acetylglucosaminylglycopeptide beta-1,4-galactosyltransferase (EC 2.4.1.38). Genes: B4galt3_1 (EUDELE_R02581, A0A7K7VRJ9)
  N-acetyl-D-glucosamine + UDP-alpha-D-galactose = beta-D-galactosyl-(1->4)-N-acetyl-D-glucosamine + UDP + H(+) [RHEA:17745]
  a beta-D-GlcNAc-(1->3)-beta-D-Gal-(1->4)-beta-D-Glc-(1<->1)-Cer(d18:1(4E)) + UDP-alpha-D-galactose = a neolactoside nLc4Cer(d18:1(4E)) + UDP + H(+) [RHEA:31499]
  an N-acetyl-beta-D-glucosaminyl derivative + UDP-alpha-D-galactose = a beta-D-galactosyl-(1->4)-N-acetyl-beta-D-glucosaminyl derivative + UDP + H(+) [RHEA:22932]
  a neolactoside IV(3)-beta-GlcNAc-nLc4Cer + UDP-alpha-D-galactose = a neolactoside nLc6Cer + UDP + H(+) [RHEA:62548]
  a beta-D-glucosylceramide + UDP-alpha-D-galactose = a beta-D-galactosyl-(1->4)-beta-D-glucosyl-(1<->1)-ceramide + UDP + H(+) [RHEA:62552]
Member: dolichyl-phosphate beta-D-mannosyltransferase (EC 2.4.1.83). Genes: Dpm1 (EUDELE_R08377, A0A7K7UYK3)
  a di-trans,poly-cis-dolichyl phosphate + GDP-alpha-D-mannose = a di-trans,poly-cis-dolichyl beta-D-mannosyl phosphate + GDP [RHEA:21184]
Member: dolichyl-diphosphooligosaccharide--protein glycotransferase (EC 2.4.99.18). Genes: Stt3b (EUDELE_R03440, A0A7K7VB32), Stt3a (EUDELE_R14260, A0A7K7VSH9)
  a di-trans,poly-cis-dolichyl diphosphooligosaccharide + L-asparaginyl-[protein] = N(4)-(oligosaccharide-(1->4)-N-acetyl-beta-D-glucosaminyl-(1->4)-N-acetyl-beta-D-glucosaminyl)-L-asparaginyl-[protein] + a di-trans,poly-cis-dolichyl diphosphate + H(+) [RHEA:22980]
Member: galactosylgalactosylxylosylprotein 3-beta-glucuronosyltransferase (EC 2.4.1.135). Genes: B3gat1_0 (EUDELE_R09273, A0A7K7V9X1), B3gat1_1 (EUDELE_R04449, A0A7K7VBX0), B3gat2 (EUDELE_R08081, A0A7K7VI03)
  3-O-(beta-D-galactosyl-(1->3)-beta-D-galactosyl-(1->4)-beta-D-xylosyl)-L-seryl-[protein] + UDP-alpha-D-glucuronate = 3-O-(beta-D-GlcA-(1->3)-beta-D-Gal-(1->3)-beta-D-Gal-(1->4)-beta-D-Xyl)-L-seryl-[protein] + UDP + H(+) [RHEA:24168]
Member: GDP-Man:Man1GlcNAc2-PP-dolichol alpha-1,3-mannosyltransferase (EC 2.4.1.132); GDP-Man:Man2GlcNAc2-PP-dolichol alpha-1,6-mannosyltransferase (EC 2.4.1.257). Genes: Alg2 (EUDELE_R13473, A0A7K7UXZ9)
  a beta-D-Man-(1->4)-beta-D-GlcNAc-(1->4)-alpha-D-GlcNAc-diphospho-di-trans,poly-cis-dolichol + GDP-alpha-D-mannose = an alpha-D-Man-(1->3)-beta-D-Man-(1->4)-beta-D-GlcNAc-(1->4)-alpha-D-GlcNAc-diphospho-di-trans,poly-cis-dolichol + GDP + H(+) [RHEA:29515]
  an alpha-D-Man-(1->3)-beta-D-Man-(1->4)-beta-D-GlcNAc-(1->4)-alpha-D-GlcNAc-diphospho-di-trans,poly-cis-dolichol + GDP-alpha-D-mannose = an alpha-D-Man-(1->3)-[alpha-D-Man-(1->6)]-beta-D-Man-(1->4)-beta-D-GlcNAc-(1->4)-alpha-D-GlcNAc-diphospho-di-trans,poly-cis-dolichol + GDP + H(+) [RHEA:29519]
Member: GDP-Man:Man3GlcNAc2-PP-dolichol alpha-1,2-mannosyltransferase (EC 2.4.1.131). Genes: Alg11 (EUDELE_R12350, A0A7K7UZJ5)
  an alpha-D-Man-(1->3)-[alpha-D-Man-(1->6)]-beta-D-Man-(1->4)-beta-D-GlcNAc-(1->4)-alpha-D-GlcNAc-diphospho-di-trans,poly-cis-dolichol + 2 GDP-alpha-D-mannose = an alpha-D-Man-(1->2)-alpha-D-Man-(1->2)-alpha-D-Man-(1->3)-[alpha-D-Man-(1->6)]-beta-D-Man-(1->4)-beta-D-GlcNAc-(1->4)-alpha-D-GlcNAc-diphospho-di-trans,poly-cis-dolichol + 2 GDP + 2 H(+) [RHEA:29523]
Member: dolichyl-P-Man:Man5GlcNAc2-PP-dolichol alpha-1,3-mannosyltransferase (EC 2.4.1.258). Genes: Alg3 (EUDELE_R01328, A0A7K7URY3)
  an alpha-D-Man-(1->2)-alpha-D-Man-(1->2)-alpha-D-Man-(1->3)-[alpha-D-Man-(1->6)]-beta-D-Man-(1->4)-beta-D-GlcNAc-(1->4)-alpha-D-GlcNAc-diphospho-di-trans,poly-cis-dolichol + a di-trans,poly-cis-dolichyl beta-D-mannosyl phosphate = an alpha-D-Man-(1->2)-alpha-D-Man-(1->2)-alpha-D-Man-(1->3)-[alpha-D-Man-(1->3)-alpha-D-Man-(1->6)]-beta-D-Man-(1->4)-beta-D-GlcNAc-(1->4)-alpha-D-GlcNAc-diphospho-di-trans,poly-cis-dolichol + a di-trans,poly-cis-dolichyl phosphate + H(+) [RHEA:29527]
Member: dolichyl-P-Man:Man7GlcNAc2-PP-dolichol alpha-1,6-mannosyltransferase (EC 2.4.1.260). Genes: Alg12 (EUDELE_R05400, A0A7K7UQZ5)
  an alpha-D-Man-(1->2)-alpha-D-Man-(1->2)-alpha-D-Man-(1->3)-[alpha-D-Man-(1->2)-alpha-D-Man-(1->3)-alpha-D-Man-(1->6)]-beta-D-Man-(1->4)-beta-D-GlcNAc-(1->4)-alpha-D-GlcNAc-diphospho-di-trans,poly-cis-dolichol + a di-trans,poly-cis-dolichyl beta-D-mannosyl phosphate = an alpha-D-Man-(1->2)-alpha-D-Man-(1->2)-alpha-D-Man-(1->3)-[alpha-D-Man-(1->2)-alpha-D-Man-(1->3)-[alpha-D-Man-(1->6)]-alpha-D-Man-(1->6)]-beta-D-Man-(1->4)-beta-D-GlcNAc-(1->4)-alpha-D-GlcNAc-diphospho-di-trans,poly-cis-dolichol + a di-trans,poly-cis-dolichyl phosphate + H(+) [RHEA:29535]
Member: dolichyl-P-Glc:Man9GlcNAc2-PP-dolichol alpha-1,3-glucosyltransferase (EC 2.4.1.267). Genes: Alg6 (EUDELE_R10215, A0A7K7UT69)
  an alpha-D-Man-(1->2)-alpha-D-Man-(1->2)-alpha-D-Man-(1->3)-[alpha-D-Man-(1->2)-alpha-D-Man-(1->3)-[alpha-D-Man-(1->2)-alpha-D-Man-(1->6)]-alpha-D-Man-(1->6)]-beta-D-Man-(1->4)-beta-D-GlcNAc-(1->4)-alpha-D-GlcNAc-diphospho-di-trans,poly-cis-dolichol + a di-trans,poly-cis-dolichyl beta-D-glucosyl phosphate = an alpha-D-Glc-(1->3)-alpha-D-Man-(1->2)-alpha-D-Man-(1->2)-alpha-D-Man-(1->3)-[alpha-D-Man-(1->2)-alpha-D-Man-(1->3)-[alpha-D-Man-(1->2)-alpha-D-Man-(1->6)]-alpha-D-Man-(1->6)]-beta-D-Man-(1->4)-beta-D-GlcNAc-(1->4)-alpha-D-GlcNAc-diphospho-di-trans,poly-cis-dolichol + a di-trans,poly-cis-dolichyl phosphate + H(+) [RHEA:30635]
Member: glucosylceramide beta-1,4-galactosyltransferase (EC 2.4.1.274). Genes: B4galt6 (EUDELE_R04315, A0A7K7UV84), B4galt5 (EUDELE_R08376, A0A7K7UZR6)
  a beta-D-glucosyl-(1<->1')-N-acylsphing-4-enine + UDP-alpha-D-galactose = a beta-D-Gal-(1->4)-beta-D-Glc-(1<->1)-Cer(d18:1(4E)) + UDP + H(+) [RHEA:31495]
Member: protein O-mannose beta-1,4-N-acetylglucosaminyltransferase (EC 2.4.1.312). Genes: Pomgnt2 (EUDELE_R03419, A0A7K7VB78)
  3-O-(alpha-D-mannosyl)-L-threonyl-[protein] + UDP-N-acetyl-alpha-D-glucosamine = 3-O-(N-acetyl-beta-D-glucosaminyl-(1->4)-alpha-D-mannosyl)-L-threonyl-[protein] + UDP + H(+) [RHEA:37663]
Member: polypeptide N-acetylgalactosaminyltransferase (EC 2.4.1.41). Genes: Galnt10 (EUDELE_R01431, A0A7K7UST6), Galnt3 (EUDELE_R05484, A0A7K7UWQ7), Galnt16 (EUDELE_R11896, A0A7K7V4H6), Galnt14 (EUDELE_R13776, A0A7K7VB76), Galnt2 (EUDELE_R03460, A0A7K7VC46), Galnt7 (EUDELE_R05263, A0A7K7VH34), Galntl6 (EUDELE_R05260, A0A7K7VJC2), Galnt6 (EUDELE_R11956, A0A7K7VPI0)
  L-threonyl-[protein] + UDP-N-acetyl-alpha-D-galactosamine = a 3-O-[N-acetyl-alpha-D-galactosaminyl]-L-threonyl-[protein] + UDP + H(+) [RHEA:52424]
  L-seryl-[protein] + UDP-N-acetyl-alpha-D-galactosamine = a 3-O-[N-acetyl-alpha-D-galactosaminyl]-L-seryl-[protein] + UDP + H(+) [RHEA:23956]
Member: ditrans,polycis-polyprenyl diphosphate synthase [(2E,6E)-farnesyl diphosphate specific] (EC 2.5.1.87). Genes: Nus1 (EUDELE_R02595, A0A7K7VLE1)
  n isopentenyl diphosphate + (2E,6E)-farnesyl diphosphate = a di-trans,poly-cis-polyprenyl diphosphate + n diphosphate [RHEA:53008]
Member: D-ribitol-5-phosphate cytidylyltransferase (EC 2.7.7.40). Genes: Ispd (EUDELE_R07421, A0A7K7V3D3)
  D-ribulose 5-phosphate + CTP + H(+) = CDP-D-ribulose + diphosphate [RHEA:53612]
  D-ribitol 5-phosphate + CTP + H(+) = CDP-L-ribitol + diphosphate [RHEA:12456]
  D-ribose 5-phosphate + CTP + H(+) = CDP-D-ribose + diphosphate [RHEA:53872]
Member. Genes: Pomgnt1 (EUDELE_R06695, A0A7K7UQX5)
  3-O-(alpha-D-mannosyl)-L-threonyl-[protein] + UDP-N-acetyl-alpha-D-glucosamine = 3-O-(N-acetyl-beta-D-glucosaminyl-(1->2)-alpha-D-mannosyl)-L-threonyl-[protein] + UDP + H(+) [RHEA:54128]
Member. Genes: Fut7 (EUDELE_R03745, A0A7K7VGD4)
  an N-acetyl-alpha-neuraminyl-(2->3)-beta-D-galactosyl-(1->4)-N-acetyl-beta-D-glucosaminyl derivative + GDP-beta-L-fucose = an alpha-Neu5Ac-(2->3)-beta-D-Gal-(1->4)-[alpha-L-Fuc-(1->3)]-beta-D-GlcNAc derivative + GDP + H(+) [RHEA:56076]
Member: 4-galactosyl-N-acetylglucosaminide 3-alpha-L-fucosyltransferase (EC 2.4.1.152). Genes: Fut9 (EUDELE_R14452, A0A7K7V4N4)
  an N-acetyl-alpha-neuraminyl-(2->3)-beta-D-galactosyl-(1->4)-N-acetyl-beta-D-glucosaminyl derivative + GDP-beta-L-fucose = an alpha-Neu5Ac-(2->3)-beta-D-Gal-(1->4)-[alpha-L-Fuc-(1->3)]-beta-D-GlcNAc derivative + GDP + H(+) [RHEA:56076]
  a beta-D-galactosyl-(1->4)-N-acetyl-beta-D-glucosaminyl derivative + GDP-beta-L-fucose = a beta-D-galactosyl-(1->4)-[alpha-L-fucosyl-(1->3)]-N-acetyl-beta-D-glucosaminyl derivative + GDP + H(+) [RHEA:14257]
  a neolactoside nLc4Cer + GDP-beta-L-fucose = a neolactoside III(3)-alpha-Fuc-nLc4Cer + GDP + H(+) [RHEA:48376]
  an alpha-Neu5Ac-(2->3)-beta-D-Gal-(1->4)-beta-D-GlcNAc-(1->3)-beta-D-Gal-(1->4)-beta-D-GlcNAc derivative + GDP-beta-L-fucose = an alpha-Neu5Ac-(2->3)-beta-D-Gal-(1->4)-beta-D-GlcNAc-(1->3)-beta-D-Gal-(1->4)-[alpha-L-Fuc-(1->3)]-beta-D-GlcNAc derivative + GDP + H(+) [RHEA:68044]
  alpha-N-glycoloylneuraminosyl-(2->3)-beta-D-galactosyl-(1->4)-N-acetyl-beta-D-glucosaminyl-(1->3)-beta-D-galactosyl-(1->4)-N-acetyl-beta-D-glucosaminyl-(1->3)-beta-D-galactosyl-(1->4)-beta-D-glucosyl-(1<->1')-ceramide + GDP-beta-L-fucose = alpha-N-glycoloylneuraminosyl-(2->3)-beta-D-galactosyl-(1->4)-N-acetyl-beta-D-glucosaminyl-(1->3)-beta-D-galactosyl-(1->4)-[alpha-L-fucosyl-(1->3)]-N-acetyl-beta-D-glucosaminyl-(1->3)-beta-D-galactosyl-(1->4)-beta-D-glucosyl-(1<->1')-ceramide + GDP + H(+) [RHEA:48388]
  alpha-D-galactosyl-(1->3)-beta-D-galactosyl-(1->4)-N-acetyl-beta-D-glucosaminyl-(1->3)-beta-D-galactosyl-(1->4)-beta-D-glucosyl-(1<->1')-ceramide + GDP-beta-L-fucose = a neolactoside IV(3)-alpha-Gal,III(3)-alpha-Fuc-nLc4Cer + GDP + H(+) [RHEA:48380]
  beta-D-Gal-(1->4)-beta-D-GlcNAc-(1->3)-beta-D-Gal-(1->4)-D-Glc + GDP-beta-L-fucose = beta-D-Gal-(1->4)-[alpha-L-Fuc-(1->3)]-beta-D-GlcNAc-(1->3)-beta-D-Gal-(1->4)-D-Glc + GDP + H(+) [RHEA:77187]
  an alpha-L-Fuc-(1->2)-beta-D-Gal-(1->4)-beta-D-GlcNAc derivative + GDP-beta-L-fucose = an alpha-L-Fuc-(1->2)-beta-D-Gal-(1->4)-[alpha-L-Fuc-(1->3)]-beta-D-GlcNAc derivative + GDP + H(+) [RHEA:77191]
Member: 4-galactosyl-N-acetylglucosaminide 3-alpha-L-fucosyltransferase (EC 2.4.1.152); 3-galactosyl-N-acetylglucosaminide 4-alpha-L-fucosyltransferase (EC 2.4.1.65). Genes: Fut6 (EUDELE_R06506, A0A7K7VP75)
  an N-acetyl-alpha-neuraminyl-(2->3)-beta-D-galactosyl-(1->4)-N-acetyl-beta-D-glucosaminyl derivative + GDP-beta-L-fucose = an alpha-Neu5Ac-(2->3)-beta-D-Gal-(1->4)-[alpha-L-Fuc-(1->3)]-beta-D-GlcNAc derivative + GDP + H(+) [RHEA:56076]
  a beta-D-galactosyl-(1->4)-N-acetyl-beta-D-glucosaminyl derivative + GDP-beta-L-fucose = a beta-D-galactosyl-(1->4)-[alpha-L-fucosyl-(1->3)]-N-acetyl-beta-D-glucosaminyl derivative + GDP + H(+) [RHEA:14257]
  an alpha-Neu5Ac-(2->3)-beta-D-Gal-(1->4)-beta-D-GlcNAc-(1->3)-beta-D-Gal-(1->4)-[alpha-L-Fuc-(1->3)]-beta-D-GlcNAc derivative + GDP-beta-L-fucose = an alpha-Neu5Ac-(2->3)-beta-D-Gal-(1->4)-[alpha-L-Fuc-(1->3)]-beta-D-GlcNAc-(1->3)-beta-D-Gal-(1->4)-[alpha-L-Fuc-(1->3)]-beta-D-GlcNAc derivative + GDP + H(+) [RHEA:52864]
  beta-D-galactosyl-(1->4)-N-acetyl-D-glucosamine + GDP-beta-L-fucose = beta-D-galactosyl-(1->4)-[alpha-L-fucosyl-(1->3)]-N-acetyl-D-glucosamine + GDP + H(+) [RHEA:62824]
  a beta-D-galactosyl-(1->3)-N-acetyl-beta-D-glucosaminyl derivative + GDP-beta-L-fucose = a beta-D-galactosyl-(1->3)-[alpha-L-fucosyl-(1->4)]-N-acetyl-beta-D-glucosaminyl derivative + GDP + H(+) [RHEA:23628]
  an alpha-Neu5Ac-(2->3)-beta-D-Gal-(1->3)-D-GlcNAc derivative + GDP-beta-L-fucose = an alpha-Neu5Ac-(2->3)-beta-D-Gal-(1->3)-[alpha-L-Fuc-(1->4)]-beta-D-GlcNAc derivative + GDP + H(+) [RHEA:62904]
Member. Genes: Uggt1 (EUDELE_R11195, A0A7K7VKX1)
  N(4)-(alpha-D-Man-(1->2)-alpha-D-Man-(1->2)-alpha-D-Man-(1->3)-[alpha-D-Man-(1->2)-alpha-D-Man-(1->3)-[alpha-D-Man-(1->2)-alpha-D-Man-(1->6)]-alpha-D-Man-(1->6)]-beta-D-Man-(1->4)-beta-D-GlcNAc-(1->4)-beta-D-GlcNAc)-L-asparaginyl-[protein] (N-glucan mannose isomer 9A1,2,3B1,2,3) + UDP-alpha-D-glucose = N(4)-(alpha-D-Glc-(1->3)-alpha-D-Man-(1->2)-alpha-D-Man-(1->2)-alpha-D-Man-(1->3)-[alpha-D-Man-(1->2)-alpha-D-Man-(1->3)-[alpha-D-Man-(1->2)-alpha-D-Man-(1->6)]-alpha-D-Man-(1->6)]-beta-D-Man-(1->4)-beta-D-GlcNAc-(1->4)-beta-D-GlcNAc)-L-asparaginyl-[protein] + UDP + H(+) [RHEA:61304]
Member: peptide-O-fucosyltransferase (EC 2.4.1.221). Genes: Pofut1 (EUDELE_R08366, A0A7K7V1I9)
  L-seryl-[protein] + GDP-beta-L-fucose = 3-O-(alpha-L-fucosyl)-L-seryl-[protein] + GDP + H(+) [RHEA:63644]
  L-threonyl-[protein] + GDP-beta-L-fucose = 3-O-(alpha-L-fucosyl)-L-threonyl-[protein] + GDP + H(+) [RHEA:70491]
Member: peptide-O-fucosyltransferase (EC 2.4.1.221). Genes: Fut10 (EUDELE_R03661, A0A7K7VE69), Fut11 (EUDELE_R02331, A0A7K7VEN5)
  L-threonyl-[protein] + GDP-beta-L-fucose = 3-O-(alpha-L-fucosyl)-L-threonyl-[protein] + GDP + H(+) [RHEA:70491]
  L-seryl-[protein] + GDP-beta-L-fucose = 3-O-(alpha-L-fucosyl)-L-seryl-[protein] + GDP + H(+) [RHEA:63644]
Member: polyprenal reductase (EC 1.3.1.94); 3-oxo-5alpha-steroid 4-dehydrogenase (NADP(+)) (EC 1.3.1.22). Genes: Srd5a3 (EUDELE_R10339, A0A7K7UP63)
  a di-trans,poly-cis-dolichal + NADP(+) = a di-trans,poly-cis-polyprenal + NADPH + H(+) [RHEA:80727]
  a 3-oxo-5alpha-steroid + NADP(+) = a 3-oxo-Delta(4)-steroid + NADPH + H(+) [RHEA:54384]
  17beta-hydroxy-5alpha-androstan-3-one + NADP(+) = testosterone + NADPH + H(+) [RHEA:50820]
  androst-4-ene-3,17-dione + NADPH + H(+) = 5alpha-androstan-3,17-dione + NADP(+) [RHEA:50816]
Other members. Genes: B4galt2 (EUDELE_R10196, A0A7K7UQT0), Pomt2 (EUDELE_R00515, A0A7K7UR98), Tusc3 (EUDELE_R10326, A0A7K7URP9), Magt1 (EUDELE_R06827, A0A7K7UUL0), Rpn2 (EUDELE_R08345, A0A7K7UYU0), Galnt18 (EUDELE_R10756, A0A7K7V1S9), Galnt17 (EUDELE_R08748, A0A7K7V2H6), Dpm2 (EUDELE_R11567, A0A7K7V2I5), Ostc (EUDELE_R03155, A0A7K7V4U3), Ogt (EUDELE_R13210, A0A7K7V693), Tmtc3 (EUDELE_R01595, A0A7K7V8H5), Galnt4 (EUDELE_R15079, A0A7K7V8J4), Alg8 (EUDELE_R03127, A0A7K7V9L5), B4galt3_0 (EUDELE_R09272, A0A7K7V9V2), Tmtc2 (EUDELE_R12632, A0A7K7VBE2), Galnt8 (EUDELE_R14546, A0A7K7VBS1), Alg9 (EUDELE_R04427, A0A7K7VC53), Tmtc1 (EUDELE_R11491, A0A7K7VCY4), Galnt9 (EUDELE_R02070, A0A7K7VF01), Ext1 (EUDELE_R11307, A0A7K7VHV8), Galnt5 (EUDELE_R14050, A0A7K7VJU5), Galnt13 (EUDELE_R14044, A0A7K7VK85), Galnt1 (EUDELE_R08150, A0A7K7VLE4), Ddost (EUDELE_R12280, A0A7K7VMH6), Rpn1 (EUDELE_R07796, A0A7K7VMV2), Dad1 (EUDELE_R11515, A0A7K7VNV8)
